glycolysis I (from glucose 6-phosphate)

Organism: Musa acuminata
Source: BananaCyc enzyme list, placed on PMN pathways by enzyme name (computationally predicted pathway/genome database)

Identifier: GLYCOLYSIS
Synonyms: Embden-Meyerhof pathway; Embden-Meyerhof-Parnas pathway; EMP pathway; glycolysis (plastidic)
Pathway class: Glycolysis
Linked pathways: pyruvate -> pyruvate decarboxylation to acetyl CoA -> Amino Acid Biosynthesis; 3-phospho-D-glycerate -> L-serine biosynthesis I; β-D-fructofuranose 6-phosphate -> D-allose degradation -> D-mannose degradation -> D-sorbitol degradation II
Evidence in the reference record: experimental

Summary (from the reference record of this pathway):
General Information: The glycolysis pathway represented here is also known as the 'Embden-Meyerhof-Parnas pathway'. First identified in yeast cells and mammalian tissue, it is now also seen as the 'central' metabolic pathway in plants, and can be found, if at least in part, in all organisms. Glycolysis has evolved as a catabolic anaerobic pathway that fulfills two essential functions: i) it oxidizes hexoses to generate ATP, reductants and pyruvate, and ii) it is an amphibolic pathway (pathway that involves both catabolism and anabolism) because it can reversibly produce hexoses from various low-molecular weight molecules. The ultimate purpose of the pathway is to convert carbon in its reduced form in storage carbohydrates (e.g. glycogen, starch and simpler carbohydrates such as sucrose, D-glucose and D-galactose). In plants, glycolysis is the predominant pathway fueling respiration (see TCA cycle II (plants and fungi)) because, unlike animal mitochondria, plant mitochondria rarely respire fatty acids. In plants, this pathway occurs in two different subcellular locations: the cytosol and plastids, which are the sites of sucrose degradation III (sucrose invertase) and starch degradation I, respectively. Whereas the plastidic glycolysis pathway (this pathway) is identical to the conventional microbial glycolysis, the cytosolic pathway (see glycolysis IV (plant cytosol)) is slightly modified. These pathways can interact with one another though the action of highly selective transporters present in the inner plastid envelope. In chloroplasts in the dark, as well as in plastids of non-photosynthetic tissues, the primary function of glycolysis I (from glucose 6-phosphate) is the degradation of starch to generate carbon skeletons, reductants and ATP for anabolic pathways such as that of fatty acid biosynthesis initiation I via pyruvate decarboxylation to acetyl CoA. In the cytosol, the same products are generated from the degradation of sucrose via glycolysis IV (plant cytosol). In developing oil seeds, phosphoenoylpyruvate derived from glycolysis IV (plant cytosol) is transported from the cytosol to plastids, where it is further converted to pyruvate then acetyl-CoA to fuel fatty acid and oil biosynthesis[PMID 17892448, 17557808]. The pathway starts with β-D-glucose 6-phosphate, which is made available from a variety of sources (in the plant plastids, it results from starch degradation I). The first committed step of glycolysis is the reversible conversion of β-D-glucose 6-phosphate into β-D-fructofuranose 6-phosphate by an hexose phosphate isomerase, which changes the pyranose configuration of glucose into the furanose configuration of fructose. The second step is catalyzed by a phosphofructokinase in the presence of ATP; this step is irreversible (in the cytosol of plants, see sucrose degradation III (sucrose invertase), an alternative enzyme uses diphosphate instead of ATP). The third step is catalyzed by an aldolase which cleaves fructose 1,6-bisphosphate into interconvertable (they are keto-enol tautomers) two three-carbon fragments: D-glyceraldehyde 3-phosphate and dihydroxyacetone phosphate. The interconversion of these tautomers is facilitated by a triose phosphate isomerase. The following reaction, which adds one phosphate residue to D-glyceraldehyde 3-phosphate to form 1,3-bisphospho-D-glycerate, is freely reversible and requires NAD+ and phosphate. The next step releases one molecule of ATP during the conversion of 1,3-bisphospho-D-glycerate into 3-phospho-D-glycerate by a Mg2+-dependent glyceraldehyde-3-phosphate kinase. The next step requires little energy change and leads to the reversible transfer of a phosphate group from the 3- to the 2-hydroxyl group of glycerate, leading to the formation of 2-phospho-D-glycerate. The removal of a molecule of water by an enolase in the presence of Mg2+ converts 2-phospho-D-glycerate into phosphoenolpyruvate (PEP). The final step of glycolysis involves the ketolization of PEP to pyruvate by a pyruvate kinase, leading to the release of a molecule of ATP. Note on the sucrose-starch relationship: Sucrose and starch biosyntheses are compartmentalized. Sucrose is synthesized in the cytosol, whereas starch is produced in the plastids. The two metabolic route intersect however at the level of 3-phospho-D-glycerate, which can be translocated across the chloroplast membrane via a 3PGA/Pi translocator.

Reaction steps:
1. an [HPr protein]-Nπ-phospho-L-histidine [in] + D-glucopyranose [out] => D-glucopyranose 6-phosphate [in] + an [HPr]-L-histidine [in] (EC 2.7.1.199; TRANS-RXN-157; location: inner membrane (sensu Gram-negative Bacteria))
   no enzyme is linked to this step in the database
2. α-D-glucose 6-phosphate <=> β-D-fructofuranose 6-phosphate (EC 5.3.1.9; PGLUCISOM-RXN)
   enzyme: glucose-6-phosphate isomerase, encoded by MA10_G24940, MA10_G28640, MA07_G08070, MA09_G14520
3. ATP + β-D-fructofuranose 6-phosphate => H+ + ADP + β-D-fructofuranose 1,6-bisphosphate (EC 2.7.1.11; 6PFRUCTPHOS-RXN)
   enzyme: 6-phosphofructokinase, encoded by MA05_G24880, MA01_G05870, MA11_G00310, MA01_G15040, MA07_G10560, MA07_G11340, MA07_G13520, MA04_G01000, MA04_G08280, MA02_G18360, MA04_G15430, MA03_G01040, MA04_G24700, MA09_G18430
4. β-D-fructofuranose 1,6-bisphosphate <=> glycerone phosphate + D-glyceraldehyde 3-phosphate (EC 4.1.2.13; F16ALDOLASE-RXN)
   enzyme: fructose-bisphosphate aldolase, encoded by MA10_G10680, MA05_G22300, MA05_G27790, MA11_G25030, MA11_G25040, MA06_G11050, MA06_G19280, MA03_G11730, MA08_G01140, MA08_G07480, MA08_G08700, MA08_G16120, MA08_G16810
5. glycerone phosphate <=> D-glyceraldehyde 3-phosphate (EC 5.3.1.1; TRIOSEPISOMERIZATION-RXN)
   enzyme: triose-phosphate isomerase, encoded by MA05_G31060, MA11_G22690, MA06_G35220, MA03_G27870, MA09_G03320, MA09_G24600
6. D-glyceraldehyde 3-phosphate + phosphate + NAD+ <=> H+ + 3-phospho-D-glyceroyl phosphate + NADH (EC 1.2.1.12; GAPOXNPHOSPHN-RXN)
   enzyme: glyceraldehyde-3-phosphate dehydrogenase, encoded by MA09_G31330, MA10_G12550, MA05_G17770, MA11_G01390, MA05_G27700, MA11_G08300, MA06_G01470, MA11_G17540, MA11_G20650, MA06_G17760, MA02_G04490, MA07_G03670, MA02_G04500, MA02_G04510, MA02_G04530, MA00_G03740, MA08_G33830, MA09_G02110, MA05_G00210
   follows step 4
7. 3-phospho-D-glyceroyl phosphate + ADP <=> 3-phospho-D-glycerate + ATP (EC 2.7.2.3; PHOSGLYPHOS-RXN)
   enzyme: phosphoglycerate kinase, encoded by MA11_G16870, MA06_G01900, MA01_G19240, MA08_G33800, MA04_G39660, MA05_G00310
8. 3-phospho-D-glycerate <=> 2-phospho-D-glycerate (EC 5.4.2.11; RXN-15513)
   enzyme: phosphoglycerate mutase, encoded by MA01_G08430, MA08_G06670, MA03_G04300, MA09_G01010, MA09_G12600, MA05_G04090
9. 2-phospho-D-glycerate <=> phosphoenolpyruvate + H2O (EC 4.2.1.11; 2PGADEHYDRAT-RXN)
   enzyme: enolase, encoded by MA01_G03570, MA05_G21200, MA11_G20920, MA06_G16620, MA03_G05680, MA09_G14040, MA05_G05050
10. H+ + phosphoenolpyruvate + ADP => pyruvate + ATP (EC 2.7.1.40; PEPDEPHOS-RXN)
   enzyme: pyruvate kinase, encoded by MA10_G04950, MA10_G15480, MA05_G20410, MA05_G20420, MA05_G20430, MA05_G30050, MA11_G09970, MA06_G14950, MA06_G17840, MA01_G17610, MA06_G38800, MA03_G28290, MA02_G05810, MA07_G10530, MA07_G17230, MA03_G33150, MA07_G23210, MA07_G26120, MA08_G01480, MA08_G01490, MA08_G01500, MA02_G19270, MA02_G22100, MA08_G13380, MA08_G15530, MA00_G00620, MA04_G27720, MA04_G28340, MA04_G35050, MA04_G35390, MA09_G04980, MA09_G08070, MA09_G20570, MA09_G24220

Alternative and reverse reactions (not steps of the forward route):
- reverse (gluconeogenic) reaction: β-D-fructofuranose 1,6-bisphosphate + H2O => β-D-fructofuranose 6-phosphate + phosphate (EC 3.1.3.11; F16BDEPHOS-RXN; location: periplasm (sensu Gram-negative Bacteria), cytosol)
   enzyme: fructose-1,6-bisphosphatase, encoded by MA10_G05790, MA11_G16750, MA01_G10270, MA08_G07740
- reverse (gluconeogenic) reaction: H2O + pyruvate + ATP <=> 2 H+ + phosphate + phosphoenolpyruvate + AMP (EC 2.7.9.2; PEPSYNTH-RXN)
   no enzyme is linked to this step in the database
- alternative to step 8: 3-phospho-D-glycerate <=> 2-phospho-D-glycerate (EC 5.4.2.12; 3PGAREARR-RXN)
   enzyme: 2,3-bisphosphoglycerate-independent phosphoglycerate mutase, encoded by MA10_G29170, MA07_G23360, MA04_G10290, MA00_G02980, MA09_G04830, MA09_G04840

Genes (119): MA10_G05790, MA11_G16750, MA01_G10270, MA08_G07740, MA10_G24940, MA10_G28640, MA07_G08070, MA09_G14520, MA05_G24880, MA01_G05870, MA11_G00310, MA01_G15040, MA07_G10560, MA07_G11340, MA07_G13520, MA04_G01000, MA04_G08280, MA02_G18360, MA04_G15430, MA03_G01040, MA04_G24700, MA09_G18430, MA10_G10680, MA05_G22300, MA05_G27790, MA11_G25030, MA11_G25040, MA06_G11050, MA06_G19280, MA03_G11730, MA08_G01140, MA08_G07480, MA08_G08700, MA08_G16120, MA08_G16810, MA05_G31060, MA11_G22690, MA06_G35220, MA03_G27870, MA09_G03320, MA09_G24600, MA09_G31330, MA10_G12550, MA05_G17770, MA11_G01390, MA05_G27700, MA11_G08300, MA06_G01470, MA11_G17540, MA11_G20650, MA06_G17760, MA02_G04490, MA07_G03670, MA02_G04500, MA02_G04510, MA02_G04530, MA00_G03740, MA08_G33830, MA09_G02110, MA05_G00210, MA11_G16870, MA06_G01900, MA01_G19240, MA08_G33800, MA04_G39660, MA05_G00310, MA01_G08430, MA08_G06670, MA03_G04300, MA09_G01010, MA09_G12600, MA05_G04090, MA10_G29170, MA07_G23360, MA04_G10290, MA00_G02980, MA09_G04830, MA09_G04840, MA01_G03570, MA05_G21200, MA11_G20920, MA06_G16620, MA03_G05680, MA09_G14040, MA05_G05050, MA10_G04950, MA10_G15480, MA05_G20410, MA05_G20420, MA05_G20430, MA05_G30050, MA11_G09970, MA06_G14950, MA06_G17840, MA01_G17610, MA06_G38800, MA03_G28290, MA02_G05810, MA07_G10530, MA07_G17230, MA03_G33150, MA07_G23210, MA07_G26120, MA08_G01480, MA08_G01490, MA08_G01500, MA02_G19270, MA02_G22100, MA08_G13380, MA08_G15530, MA00_G00620, MA04_G27720, MA04_G28340, MA04_G35050, MA04_G35390, MA09_G04980, MA09_G08070, MA09_G20570, MA09_G24220
